Organism: Lotus japonicus
Source: MapMan bin assignment (PLAZA 5.0)

Head module (17):
LjContig00470g0010135, Lj4g0006553, Lj3g0018425, Lj6g0026774, Lj4g0014642, Lj3g0005277, Lj3g0013554, Lj1g0005006, Lj3g0016976, Lj6g0026487, Lj3g0025375, Lj4g0013364, Lj4g0017663, Lj4g0021487, Lj5g0020791, LjContig00222g0019384, Lj3g0019590

Middle module (13):
Lj6g0002066, Lj2g0004276, Lj3g0026232, LjContig00564g0000037, Lj6g0013650, Lj5g0024394, Lj6g0014683, Lj4g0018067, Lj3g0009120, Lj5g0019559, Lj4g0012826, Lj5g0003841, Lj4g0019040

Tail module (15):
Lj1g0008745, Lj1g0010239, Lj1g0017101, Lj1g0020341, Lj2g0013863, Lj2g0015248, Lj3g0003138, Lj3g0017183, Lj3g0024586, Lj3g0027916, Lj4g0014475, Lj4g0027023, Lj6g0009911, Lj6g0018116, LjContig00430g0022715

Regulatory kinase module (6):
Lj6g0018726, Lj1g0010965, Lj1g0027012, Lj1g0001756, Lj1g0005367, Lj3g0003387

Other components (7):
Lj2g0016414, Lj2g0026621, Lj2g0024103, Lj2g0022832, Lj2g0014050, Lj1g0014460, Lj2g0022743

MapMan bin: RNA biosynthesis > RNA polymerase II-dependent transcription > transcription co-activation > MEDIATOR complex
Identifier: 15.3.4.4
Parent bin: RNA biosynthesis > RNA polymerase II-dependent transcription > transcription co-activation
Child terms with annotated genes: RNA biosynthesis > RNA polymerase II-dependent transcription > transcription co-activation > MEDIATOR complex > head module (17); RNA biosynthesis > RNA polymerase II-dependent transcription > transcription co-activation > MEDIATOR complex > middle module (13); RNA biosynthesis > RNA polymerase II-dependent transcription > transcription co-activation > MEDIATOR complex > tail module (15); RNA biosynthesis > RNA polymerase II-dependent transcription > transcription co-activation > MEDIATOR complex > regulatory kinase module (6); RNA biosynthesis > RNA polymerase II-dependent transcription > transcription co-activation > MEDIATOR complex > other components (7)
